Glycolysis in Brachybacterium nesterenkovii

Class: Carbohydrate degradation. Proteins placed by automatic annotation (unreviewed entries).

Sub-pathway: D-glyceraldehyde 3-phosphate and glycerone phosphate from D-glucose
Step 2 of 4: glucose-6-phosphate isomerase (EC 5.3.1.9). Genes: pgi (FM110_06580, A0A1X6WZK8)
  alpha-D-glucose 6-phosphate = beta-D-fructose 6-phosphate [RHEA:11816]
Step 3 of 4: diphosphate--fructose-6-phosphate 1-phosphotransferase (EC 2.7.1.90). Genes: pfp (FM110_09745, A0A1X6X3L1)
  beta-D-fructose 6-phosphate + diphosphate = beta-D-fructose 1,6-bisphosphate + phosphate + H(+) [RHEA:13613]
Step 3 of 4: 6-phosphofructokinase (EC 2.7.1.11). Genes: pfkA (FM110_06560, A0A1X6WZR1)
  beta-D-fructose 6-phosphate + ATP = beta-D-fructose 1,6-bisphosphate + ADP + H(+) [RHEA:16109]
Step 4 of 4: fructose-bisphosphate aldolase (EC 4.1.2.13). Genes: FM110_00860 (A0A1X6WT19)
  beta-D-fructose 1,6-bisphosphate = D-glyceraldehyde 3-phosphate + dihydroxyacetone phosphate [RHEA:14729]

Sub-pathway: D-glyceraldehyde 3-phosphate from glycerone phosphate
Step 1 of 1: triose-phosphate isomerase (EC 5.3.1.1). Genes: tpiA (FM110_11255, A0A1X6X5R6)
  D-glyceraldehyde 3-phosphate = dihydroxyacetone phosphate [RHEA:18585]

Sub-pathway: pyruvate from D-glyceraldehyde 3-phosphate
Step 2 of 5: phosphoglycerate kinase (EC 2.7.2.3). Genes: pgk (FM110_11250, A0A1X6X5S3)
  (2R)-3-phosphoglycerate + ATP = (2R)-3-phospho-glyceroyl phosphate + ADP [RHEA:14801]
Step 3 of 5: phosphoglycerate mutase (2,3-diphosphoglycerate-dependent) (EC 5.4.2.11); phosphoglycerate mutase (2,3-diphosphoglycerate-independent) (EC 5.4.2.12). Genes: gpmA (FM110_08155, A0A1X6X186)
  (2R)-2-phosphoglycerate = (2R)-3-phosphoglycerate [RHEA:15901]
Step 4 of 5: phosphopyruvate hydratase (EC 4.2.1.11). Genes: eno (FM110_12715, A0A1X6X820)
  (2R)-2-phosphoglycerate = phosphoenolpyruvate + H2O [RHEA:10164]
Step 5 of 5: pyruvate kinase (EC 2.7.1.40). Genes: FM110_11125 (A0A1X6X5N3)
  pyruvate + ATP = phosphoenolpyruvate + ADP + H(+) [RHEA:18157]
